A KEGG organism pathway
Organism: Apium graveolens (celery) (Eukaryotes > Plants > Eudicots > Parsley family)
Genes are placed on KEGG's reference pathway by orthology. The organism may not use every step.
Only part of this genome's gene assignments is listed here.

[Reactions]
(Glc)3 (GlcNAc)2 (Man)9 (PP-Dol)1 + Protein asparagine => Dolichyl diphosphate + (Glc)3 (GlcNAc)2 (Man)9 (Asn)1. Protein asparagine + G00008 <=> Dolichyl diphosphate + G00009 (R05976, EC 2.4.99.18). Catalysed by dolichyl-diphosphooligosaccharide---protein glycosyltransferase: 141712007; dolichyl-diphosphooligosaccharide---protein glycosyltransferase subunit 2 (ribophorin II): 141683334; dolichyl-diphosphooligosaccharide---protein glycosyltransferase subunit DDOST/WBP1: 141717858; dolichyl-diphosphooligosaccharide---protein glycosyltransferase subunit MAGT1/TUSC3: 141677899; transmembrane protein 258: 141676820; dolichyl-diphosphooligosaccharide--protein glycosyltransferase subunit KCP2: 141703209.
(GlcNAc)2 (Man)9 (Asn)1 => (GlcNAc)2 (Man)8 (Asn)1. H2O + G00011 <=> D-Mannose + G10694 (R06722, EC 3.2.1.209). Catalysed by endoplasmic reticulum Man9GlcNAc2 1,2-alpha-mannosidase: 141666453.
(GlcNAc)2 (Man)5 (Asn)1 => (GlcNAc)3 (Man)5 (Asn)1. UDP-N-acetyl-D-glucosamine + G00012 <=> UDP + G00013 (R05983, EC 2.4.1.101). Catalysed by alpha-1,3-mannosyl-glycoprotein beta-1,2-N-acetylglucosaminyltransferase: 141723639.
(GlcNAc)3 (Man)5 (Asn)1 => (GlcNAc)3 (Man)3 (Asn)1. G00013 + 2 H2O <=> G00014 + 2 alpha-D-Mannose (R05984, EC 3.2.1.114). Catalysed by alpha-mannosidase II: 141718094.
(GlcNAc)3 (Man)3 (Asn)1 => (GlcNAc)4 (Man)3 (Asn)1. UDP-N-acetyl-D-glucosamine + G00014 <=> UDP + G00015 (R05985, EC 2.4.1.143). Catalysed by alpha-1,6-mannosyl-glycoprotein beta-1,2-N-acetylglucosaminyltransferase: 141706615.
(GlcNAc)4 (Man)3 (Asn)1 => (GlcNAc)4 (Man)3 (Xyl)1 (Asn)1. UDP-D-xylose + G00015 <=> UDP + G00179 (R06016, EC 2.4.2.38). Catalysed by glycoprotein 2-beta-D-xylosyltransferase: 141721345.
UDP-N-acetyl-D-glucosamine + N-Acetyl-D-glucosaminyldiphosphodolichol <=> UDP + N,N'-Chitobiosyldiphosphodolichol (R05970, EC 2.4.1.141). Catalysed by beta-1,4-N-acetylglucosaminyltransferase: 141668708.
GDP-D-mannose + N,N'-Chitobiosyldiphosphodolichol <=> GDP + G00003 (R05972, EC 2.4.1.142). Catalysed by beta-1,4-mannosyltransferase: 141659276, 141713388.
GDP-D-mannose + G00003 <=> GDP + G00004 (R05973, EC 2.4.1.132). Catalysed by alpha-1,3/alpha-1,6-mannosyltransferase: 141674120, 141711670.
GDP-D-mannose + G00004 <=> GDP + G00005 (R06238, EC 2.4.1.257). Catalysed by alpha-1,3/alpha-1,6-mannosyltransferase: 141674120, 141711670.
Dolichyl phosphate D-mannose + G00006 <=> Dolichyl phosphate + G10595 (R06258, EC 2.4.1.258). Catalysed by alpha-1,3-mannosyltransferase: 141683874.
Dolichyl phosphate D-mannose + G10597 <=> Dolichyl phosphate + G00007 (R06261, EC 2.4.1.261). Catalysed by alpha-1,2-mannosyltransferase: 141711655.

[Interactions and regulation (reference wiring, genes placed by orthology)]
141723639 [MGAT1] is linked to 141718094 [MAN2] (relation type not given).
141718094 [MAN2] is linked to 141706615 [MGAT2] (relation type not given).
141706615 [MGAT2] is linked to 141721345 [XYLT] (relation type not given).

[Other genes on the map]
141670441: alpha-(1,4)-fucosyltransferase-like [K14412; EC 2.4.1.65]
141712426: alpha-(1,4)-fucosyltransferase [K14412; EC 2.4.1.65]

This pathway is Various types of N-glycan biosynthesis - Apium graveolens (celery).
KEGG pathway agrv00513
Class: Metabolism > Glycan biosynthesis and metabolism

[Modules complete in this genome]
N-glycosylation by oligosaccharyltransferase (M00072)
